AGORA2 Lactobacillus reuteri ATCC 53608: Alanine and aspartate metabolism
Organism: Lactobacillus reuteri ATCC 53608
9 reactions and 12 genes.
Reactions are grouped by the subsystem they have in other AGORA2 strains.

1. Alanine Racemase, EC 5.1.1.1
   L-alanine <-> D-alanine  (cytoplasm)
   Genes: 927703.3.486.peg
   Rhea 20252; KEGG R00401; MetaNetX MNXR95693

2. D-alanine--D-alanine ligase (EC 6.3.2.4)
   2 D-alanine + ATP -> ADP + D-Alanyl-D-alanine + H+ + phosphate  (cytoplasm)
   MetaNetX MNXR614

3. N-Acetyl-L-Aspartate Amidohydrolase, EC 3.5.1.15
   N-acetyl-L-aspartate(2-) + H2O -> Acetate + L-aspartate  (cytoplasm)
   Genes: LRATCC53608_RS02910
   MetaNetX MNXR101806

4. Argininosuccinate Synthase, EC 6.3.4.5
   L-aspartate + ATP + L-citrulline -> AMP + N(omega)-(L-Arginino)succinate + H+ + Diphosphate  (cytoplasm)
   Genes: 927703.3.233_23.peg or 927703.3.234_23.peg
   Rhea 10935; KEGG R01954; MetaNetX MNXR95949

5. Argininosuccinate Lyase, EC 4.3.2.1
   N(omega)-(L-Arginino)succinate <-> L-arginine + Fumarate  (cytoplasm)
   Genes: 927703.3.1354_25.peg or 927703.3.232_26.peg
   Rhea 24023; KEGG R01086; MetaNetX MNXR95948

6. Asparagine Synthase (Glutamine-Hydrolysing), EC 6.3.5.4
   L-aspartate + ATP + L-glutamine + H2O -> AMP + L-asparagine + L-glutamate + H+ + Diphosphate  (cytoplasm)
   Genes: 927703.3.1413_11.peg
   Rhea 12231; KEGG R00578; MetaNetX MNXR96059

7. L-Asparagine Amidohydrolase / Cyanoamino Acid Metabolism / Nitrogen Metabolism Ec:3.5.1.1 Ec:3.5.1.38
   L-asparagine + H2O -> L-aspartate + Ammonium  (cytoplasm)
   Genes: 927703.3.1019_15.peg
   MetaNetX MNXR81754

8. asparagine synthetase, EC 6.3.1.1
   L-aspartate + ATP + Ammonium -> AMP + L-asparagine + H+ + Diphosphate  (cytoplasm)
   Genes: 927703.3.1003.peg
   MetaNetX MNXR81756

9. Aspartate Transaminase, EC 2.6.1.1
   2-Oxoglutarate + L-aspartate <-> L-glutamate + Oxaloacetate  (cytoplasm)
   Genes: 927703.3.1405.peg or 927703.3.1446.peg or 927703.3.550.peg
   Rhea 21827; KEGG R00355; MetaNetX MNXR96079

Genes: 927703.3.486.peg, 927703.3.1354_25.peg, 927703.3.232_26.peg, 927703.3.233_23.peg, 927703.3.234_23.peg, 927703.3.1413_11.peg, 927703.3.1003.peg, 927703.3.1405.peg, 927703.3.1446.peg, 927703.3.550.peg, LRATCC53608_RS02910, 927703.3.1019_15.peg